A KEGG organism pathway
Organism: Prunus persica (peach) (Eukaryotes > Plants > Eudicots > Rose family)
The steps and any description are KEGG's general ones. This genome's genes are matched to them by orthology.

[Reactions]
  Phosphatidylcholine => Linoleate. Phosphatidylcholine + H2O <=> 1-Acyl-sn-glycero-3-phosphocholine + Linoleate (R07064, EC 3.1.1.4). Catalysed by secretory phospholipase A2: 18792875; TAG lipase / steryl ester hydrolase / phospholipase A2 / LPA acyltransferase: 18771147.
  Linoleate => (9Z,11E)-(13S)-13-Hydroperoxyoctadeca-9,11-dienoic acid. Linoleate + Oxygen <=> (9Z,11E)-(13S)-13-Hydroperoxyoctadeca-9,11-dienoic acid (R03626, EC 1.13.11.12). Catalysed by lipoxygenase: 18773995, 18783171, 18784763, 18781374, 18787524, 18766622, 18787140, 18793349.
  Linoleate => 9(S)-HPODE. Linoleate + Oxygen <=> 9(S)-HPODE (R07057, EC 1.13.11.58). Catalysed by linoleate 9S-lipoxygenase: 18774983, 18775056, 18773359, 18774987, 18774870, 18788938.

The pathway described above: Linoleic acid metabolism - Prunus persica (peach)
KEGG pathway pper00591
Class: Metabolism > Lipid metabolism
